EMBL GEMs Cedecea neteri SSMD04: Transport, Inner Membrane (part 1 of 2)
Organism: Cedecea neteri SSMD04
293 reactions and 253 genes.
The model file names no subsystems; reactions are grouped by the subsystem or pathway that their identifiers have in BiGG, VMH, KEGG or MetaCyc, so a group may be only a fragment of its pathway.

1. 1,2 diacylglycerol transport via flipping (periplasm to cytoplasm, n-C16:1)
   1,2-Diacyl-sn-glycerol (dihexadec-9-enoyl, n-C16:1) [periplasm] → 1,2-Diacyl-sn-glycerol (dihexadec-9-enoyl, n-C16:1) [cytosol]

2. 1,2 diacylglycerol transport via flipping (periplasm to cytoplasm, n-C18:1)
   1,2-Diacyl-sn-glycerol (dioctadec-11-enoyl, n-C18:1) [periplasm] → 1,2-Diacyl-sn-glycerol (dioctadec-11-enoyl, n-C18:1) [cytosol]

3. (R)-Propane-1,2-diol facilitated transport (periplasm)
   (R)-Propane-1,2-diol [periplasm] ⇌ (R)-Propane-1,2-diol [cytosol]

4. (S)-Propane-1,2-diol facilitated transport (periplasm)
   (S)-Propane-1,2-diol [periplasm] ⇌ (S)-Propane-1,2-diol [cytosol]

5. 1,4-alpha-D-glucan transport via ABC system (periplasm)
   ATP [cytosol] + H2O [cytosol] + 1,4-alpha-D-glucan [periplasm] → 1,4-alpha-D-glucan [cytosol] + ADP [cytosol] + H+ [cytosol] + Phosphate [cytosol]
   Genes: WP_038476710.1 and WP_038476712.1 and WP_038476714.1 and WP_038476716.1

6. 2,3-diaminopropionate transport in via proton symport
   2,3-diaminopropionate [periplasm] + H+ [periplasm] → 2,3-diaminopropionate [cytosol] + H+ [cytosol]

7. 2-Acyl-sn-glycero-3-phosphatidate (n-C12:0) transporter via facilitated diffusion (periplasm)
   2-dodecanoyl-sn-glycerol 3-phosphate [periplasm] → 2-dodecanoyl-sn-glycerol 3-phosphate [cytosol]
   Genes: WP_038479268.1

8. 2-Acyl-sn-glycero-3-phosphatidate (n-C14:0) transporter via facilitated diffusion (periplasm)
   2-tetradecanoyl-sn-glycerol 3-phosphate [periplasm] → 2-tetradecanoyl-sn-glycerol 3-phosphate [cytosol]
   Genes: WP_038479268.1

9. 2-Acyl-sn-glycero-3-phosphatidate (n-C14:1) transporter via facilitated diffusion (periplasm)
   2-tetradec-7-enoyl-sn-glycerol 3-phosphate [periplasm] → 2-tetradec-7-enoyl-sn-glycerol 3-phosphate [cytosol]
   Genes: WP_038479268.1

10. 2-Acyl-sn-glycero-3-phosphatidate (n-C16:0) transporter via facilitated diffusion (periplasm)
   2-hexadecanoyl-sn-glycerol 3-phosphate [periplasm] → 2-hexadecanoyl-sn-glycerol 3-phosphate [cytosol]
   Genes: WP_038479268.1

11. 2-Acyl-sn-glycero-3-phosphatidate (n-C16:1) transporter via facilitated diffusion (periplasm)
   2-hexadec-9-enoyl-sn-glycerol 3-phosphate [periplasm] → 2-hexadec-9-enoyl-sn-glycerol 3-phosphate [cytosol]
   Genes: WP_038479268.1

12. 2-Acyl-sn-glycero-3-phosphatidate (n-C18:0) transporter via facilitated diffusion (periplasm)
   2-octadecanoyl-sn-glycerol 3-phosphate [periplasm] → 2-octadecanoyl-sn-glycerol 3-phosphate [cytosol]
   Genes: WP_038479268.1

13. 2-Acyl-sn-glycero-3-phosphatidate (n-C18:1) transporter via facilitated diffusion (periplasm)
   2-octadec-11-enoyl-sn-glycerol 3-phosphate [periplasm] → 2-octadec-11-enoyl-sn-glycerol 3-phosphate [cytosol]
   Genes: WP_038479268.1

14. 2-Acyl-sn-glycero-3-phosphoethanolamine (n-C12:0) transporter via facilitated diffusion (periplasm)
   2-Acyl-sn-glycero-3-phosphoethanolamine (n-C12:0) [periplasm] → 2-Acyl-sn-glycero-3-phosphoethanolamine (n-C12:0) [cytosol]
   Genes: WP_038479268.1

15. 2-Acyl-sn-glycero-3-phosphoethanolamine (n-C14:0) transporter via facilitated diffusion (periplasm)
   2-Acyl-sn-glycero-3-phosphoethanolamine (n-C14:0) [periplasm] → 2-Acyl-sn-glycero-3-phosphoethanolamine (n-C14:0) [cytosol]
   Genes: WP_038479268.1

16. 2-Acyl-sn-glycero-3-phosphoethanolamine (n-C14:1) transporter via facilitated diffusion (periplasm)
   2-Acyl-sn-glycero-3-phosphoethanolamine (n-C14:1) [periplasm] → 2-Acyl-sn-glycero-3-phosphoethanolamine (n-C14:1) [cytosol]
   Genes: WP_038479268.1

17. 2-Acyl-sn-glycero-3-phosphoethanolamine (n-C16:0) transporter via facilitated diffusion (periplasm)
   2-Acyl-sn-glycero-3-phosphoethanolamine (n-C16:0) [periplasm] → 2-Acyl-sn-glycero-3-phosphoethanolamine (n-C16:0) [cytosol]
   Genes: WP_038479268.1

18. 2-Acyl-sn-glycero-3-phosphoethanolamine (n-C16:1) transporter via facilitated diffusion (periplasm)
   2-Acyl-sn-glycero-3-phosphoethanolamine (n-C16:1) [periplasm] → 2-Acyl-sn-glycero-3-phosphoethanolamine (n-C16:1) [cytosol]
   Genes: WP_038479268.1

19. 2-Acyl-sn-glycero-3-phosphoethanolamine (n-C18:0) transporter via facilitated diffusion (periplasm)
   2-Acyl-sn-glycero-3-phosphoethanolamine (n-C18:0) [periplasm] → 2-Acyl-sn-glycero-3-phosphoethanolamine (n-C18:0) [cytosol]
   Genes: WP_038479268.1

20. 2-Acyl-sn-glycero-3-phosphoethanolamine (n-C18:1) transporter via facilitated diffusion (periplasm)
   2-Acyl-sn-glycero-3-phosphoethanolamine (n-C18:1) [periplasm] → 2-Acyl-sn-glycero-3-phosphoethanolamine (n-C18:1) [cytosol]
   Genes: WP_038479268.1

21. 2-Acyl-sn-glycero-3-phosphoglycerol (n-C12:0) transporter via facilitated diffusion (periplasm)
   2-Acyl-sn-glycero-3-phosphoglycerol (n-C12:0) [periplasm] → 2-Acyl-sn-glycero-3-phosphoglycerol (n-C12:0) [cytosol]
   Genes: WP_038479268.1

22. 2-Acyl-sn-glycero-3-phosphoglycerol (n-C14:0) transporter via facilitated diffusion (periplasm)
   2-Acyl-sn-glycero-3-phosphoglycerol (n-C14:0) [periplasm] → 2-Acyl-sn-glycero-3-phosphoglycerol (n-C14:0) [cytosol]
   Genes: WP_038479268.1

23. 2-Acyl-sn-glycero-3-phosphoglycerol (n-C14:1) transporter via facilitated diffusion (periplasm)
   2-Acyl-sn-glycero-3-phosphoglycerol (n-C14:1) [periplasm] → 2-Acyl-sn-glycero-3-phosphoglycerol (n-C14:1) [cytosol]
   Genes: WP_038479268.1

24. 2-Acyl-sn-glycero-3-phosphoglycerol (n-C16:0) transporter via facilitated diffusion (periplasm)
   2-Acyl-sn-glycero-3-phosphoglycerol (n-C16:0) [periplasm] → 2-Acyl-sn-glycero-3-phosphoglycerol (n-C16:0) [cytosol]
   Genes: WP_038479268.1

25. 2-Acyl-sn-glycero-3-phosphoglycerol (n-C16:1) transporter via facilitated diffusion (periplasm)
   2-Acyl-sn-glycero-3-phosphoglycerol (n-C16:1) [periplasm] → 2-Acyl-sn-glycero-3-phosphoglycerol (n-C16:1) [cytosol]
   Genes: WP_038479268.1

26. 2-Acyl-sn-glycero-3-phosphoglycerol (n-C18:0) transporter via facilitated diffusion (periplasm)
   2-Acyl-sn-glycero-3-phosphoglycerol (n-C18:0) [periplasm] → 2-Acyl-sn-glycero-3-phosphoglycerol (n-C18:0) [cytosol]
   Genes: WP_038479268.1

27. 2-Acyl-sn-glycero-3-phosphoglycerol (n-C18:1) transporter via facilitated diffusion (periplasm)
   2-Acyl-sn-glycero-3-phosphoglycerol (n-C18:1) [periplasm] → 2-Acyl-sn-glycero-3-phosphoglycerol (n-C18:1) [cytosol]
   Genes: WP_038479268.1

28. 2DHGLCNkt tpp
   H+ [periplasm] + 2-Dehydro-D-gluconate [periplasm] → H+ [cytosol] + 2-Dehydro-D-gluconate [cytosol]
   Genes: WP_038477463.1

29. 3-hydroxypropionate transport via proton symport (periplasm)
   3-Hydroxypropanoate [cytosol] + H+ [cytosol] → 3-Hydroxypropanoate [periplasm] + H+ [periplasm]

30. 4 hydroxyphenylacetate transport in via proton symport periplasm
   H+ [periplasm] + 4-Hydroxyphenylacetate [periplasm] → H+ [cytosol] + 4-Hydroxyphenylacetate [cytosol]
   Genes: WP_038481178.1

31. 4-hydroxy-L-threonine transport
   H+ [periplasm] + 4-Hydroxy-L-threonine [periplasm] ⇌ 4-Hydroxy-L-threonine [cytosol] + H+ [cytosol]
   Genes: WP_038479072.1

32. 5-Dehydro-D-gluconate transport via proton symport, reversible (periplasm)
   5-Dehydro-D-gluconate [periplasm] + H+ [periplasm] ⇌ 5-Dehydro-D-gluconate [cytosol] + H+ [cytosol]

33. Acetoacetate transport via proton symport  (periplasm)
   Acetoacetate [periplasm] + H+ [periplasm] ⇌ Acetoacetate [cytosol] + H+ [cytosol]

34. Acetaldehyde reversible transport (periplasm)
   Acetaldehyde [periplasm] ⇌ Acetaldehyde [cytosol]
   Genes: none (spontaneous)

35. N-Acetyl-D-glucosamine transport via PEP:Pyr PTS  (periplasm)
   Phosphoenolpyruvate [cytosol] + N-Acetyl-D-glucosamine [periplasm] → N-Acetyl-D-glucosamine 6-phosphate [cytosol] + Pyruvate [cytosol]
   Genes: (WP_002913505.1 and WP_038474662.1) or (WP_002913505.1 and WP_008459580.1 and WP_038473612.1) or (WP_002913505.1 and WP_008459580.1 and WP_038473612.1 and WP_038480424.1)

36. N-acetyl-D-mannosamine transport via PTS  (periplasm)
   Phosphoenolpyruvate [cytosol] + N-Acetyl-D-mannosamine [periplasm] → N-Acetyl-D-mannosamine 6-phosphate [cytosol] + Pyruvate [cytosol]
   Genes: (WP_002913505.1 and WP_038480650.1 and WP_038480653.1 and WP_038482083.1) or (WP_002913505.1 and WP_038480424.1 and WP_038482083.1 and WP_038482086.1 and WP_038482089.1)

37. N-acetylmuramate transport via PEP:Pyr PTS (periplasm)
   Phosphoenolpyruvate [cytosol] + N-Acetylmuramate [periplasm] → N-acetylmuramate 6-phosphate [cytosol] + Pyruvate [cytosol]
   Genes: WP_002913505.1 and WP_008459580.1 and WP_038478756.1 and WP_038480424.1

38. Cisaconitate transport periplasm
   Cis-Aconitate [periplasm] → Cis-Aconitate [cytosol]

39. O-Acetyl-L-serine export via facilitated transport
   O-Acetyl-L-serine [cytosol] → O-Acetyl-L-serine [periplasm]
   Genes: WP_038472469.1 or WP_038478167.1 or WP_038479770.1

40. Acetate reversible transport via proton symport (periplasm)
   Acetate [periplasm] + H+ [periplasm] ⇌ Acetate [cytosol] + H+ [cytosol]
   Genes: WP_038478748.1

41. Na+/Acetate symport (periplasm)
   Acetate [periplasm] + Sodium [periplasm] ⇌ Acetate [cytosol] + Sodium [cytosol]
   Genes: WP_038476599.1

42. Adenine transport via proton symport (reversible) (periplasm)
   Adenine [periplasm] + H+ [periplasm] ⇌ Adenine [cytosol] + H+ [cytosol]
   Genes: WP_038476613.1 or WP_038477212.1 or WP_038477568.1

43. Adenosine transport in via proton symport (periplasm)
   Adenosine [periplasm] + H+ [periplasm] ⇌ Adenosine [cytosol] + H+ [cytosol]
   Genes: WP_038474193.1 or WP_038480468.1 or WP_038483415.1

44. 2-oxoglutarate reversible transport via symport (periplasm)
   2-Oxoglutarate [periplasm] + H+ [periplasm] ⇌ 2-Oxoglutarate [cytosol] + H+ [cytosol]
   Genes: WP_038479747.1

45. L-alanine transport via ABC system (periplasm)
   ATP [cytosol] + H2O [cytosol] + L-Alanine [periplasm] → ADP [cytosol] + L-Alanine [cytosol] + H+ [cytosol] + Phosphate [cytosol]
   Genes: WP_038477917.1 and WP_038477923.1 and WP_038477926.1 and WP_038477929.1 and WP_081948189.1

46. D-alanyl-D-alanine (DalaDala) transport via ABC system (periplasm)
   ATP [cytosol] + H2O [cytosol] + D-Alanyl-D-alanine [periplasm] → ADP [cytosol] + D-Alanyl-D-alanine [cytosol] + H+ [cytosol] + Phosphate [cytosol]
   Genes: (WP_038475214.1 and WP_038475990.1 and WP_038475993.1 and WP_038475996.1 and WP_038476002.1) or (WP_038477475.1 and WP_038477478.1 and WP_038477481.1 and WP_038477484.1 and WP_038477487.1)

47. L-alanine transport in via proton symport (periplasm)
   L-Alanine [periplasm] + H+ [periplasm] → L-Alanine [cytosol] + H+ [cytosol]
   Genes: WP_038476142.1 or WP_038476908.1

48. L-alanine transport in via sodium symport (periplasm)
   L-Alanine [periplasm] + Sodium [periplasm] → L-Alanine [cytosol] + Sodium [cytosol]
   Genes: WP_038475708.1

49. D-allose transport via ABC system (periplasm)
   ATP [cytosol] + H2O [cytosol] + D-Allose [periplasm] → ADP [cytosol] + D-Allose [cytosol] + H+ [cytosol] + Phosphate [cytosol]
   Genes: WP_038476554.1 and WP_038476559.1 and WP_038483011.1

50. Allantoin transport in via proton symport (periplasm)
   Allantoin [periplasm] + H+ [periplasm] ⇌ Allantoin [cytosol] + H+ [cytosol]
   Genes: WP_038475364.1

51. Arbutin transport via PEP:Pyr PTS (periplasm)
   Phosphoenolpyruvate [cytosol] + Arbutin [periplasm] → Arbutin 6-phosphate [cytosol] + Pyruvate [cytosol]
   Genes: (WP_002913505.1 and WP_038474410.1 and WP_038480424.1) or (WP_002913505.1 and WP_038480424.1 and WP_038481166.1) or (WP_002913505.1 and WP_038480424.1 and WP_038481167.1)

52. L-ascorbate transport via PEP:Pyr PTS (periplasm)
   Phosphoenolpyruvate [cytosol] + L-Ascorbate [periplasm] → L-ascorbate-6-phosphate [cytosol] + Pyruvate [cytosol]
   Genes: WP_002913505.1 and WP_038476169.1 and WP_038476172.1 and WP_038476175.1 and WP_038480424.1

53. L-asparagine reversible transport via proton symport (periplasm)
   L-Asparagine [periplasm] + H+ [periplasm] ⇌ L-Asparagine [cytosol] + H+ [cytosol]
   Genes: WP_038472232.1

54. Arsenite efflux via ATP hydrolysis (periplasm), EC 3.6.3.16
   Arsenite [cytosol] + ATP [cytosol] + H2O [cytosol] → ADP [cytosol] + H+ [cytosol] + Phosphate [cytosol] + Arsenite [periplasm]
   Genes: WP_038482447.1

55. Arsenate reversible transport via symport (periplasm)
   H+ [periplasm] + Arsenate [periplasm] ⇌ Arsenate [cytosol] + H+ [cytosol]

56. L-aspartate transport via ABC system (periplasm), EC 3.6.3.21
   ATP [cytosol] + H2O [cytosol] + L-Aspartate [periplasm] → ADP [cytosol] + L-Aspartate [cytosol] + H+ [cytosol] + Phosphate [cytosol]
   Genes: (WP_038474695.1 and WP_038474698.1 and WP_038474700.1 and WP_038474702.1) or (WP_038478283.1 and WP_038478286.1 and WP_038478289.1 and WP_038478292.1)

57. Aspartate transport via proton symport (2 H) (periplasm)
   L-Aspartate [periplasm] + 2 H+ [periplasm] → L-Aspartate [cytosol] + 2 H+ [cytosol]
   Genes: WP_038477534.1 or WP_038478748.1

58. L-asparate transport via proton symport (3 H) (periplasm)
   L-Aspartate [periplasm] + 3 H+ [periplasm] → L-Aspartate [cytosol] + 3 H+ [cytosol]
   Genes: WP_038476436.1 or WP_038476783.1

59. L-aspartate transport in via proton symport (periplasm)
   L-Aspartate [periplasm] + H+ [periplasm] → L-Aspartate [cytosol] + H+ [cytosol]
   Genes: WP_038476591.1 or WP_038481746.1

60. Beta-alanine transport in via proton symport (periplasm)
   Beta-Alanine [periplasm] + H+ [periplasm] → Beta-Alanine [cytosol] + H+ [cytosol]
   Genes: WP_038476142.1 or WP_038476908.1

61. Butanesulfonate transport via ABC system (periplasm)
   ATP [cytosol] + H2O [cytosol] + Butanesulfonate [periplasm] → ADP [cytosol] + Butanesulfonate [cytosol] + H+ [cytosol] + Phosphate [cytosol]
   Genes: (WP_038473980.1 and WP_038473986.1 and WP_038473988.1) or (WP_038473980.1 and WP_038473986.1 and WP_038481502.1) or (WP_038478759.1 and WP_038478761.1 and WP_038478764.1)

62. Butyrate transport via proton symport, reversible (periplasm)
   Butyrate (n-C4:0) [periplasm] + H+ [periplasm] ⇌ Butyrate (n-C4:0) [cytosol] + H+ [cytosol]

63. Benzoate transport in via proton symport (periplasm)
   H+ [periplasm] + Benzoate [periplasm] → H+ [cytosol] + Benzoate [cytosol]
   Genes: WP_038478748.1 or WP_038479416.1

64. Cellobiose transport via PEPPyr PTS
   Phosphoenolpyruvate [cytosol] + Cellobiose [extracellular space] → Pyruvate [cytosol] + 6pgg c [cytosol]
   Genes: WP_038473062.1 and WP_038478422.1 and WP_038479279.1

65. L-Cysteinylglycine (Cys-Gly) transport via ABC system (periplasm)
   ATP [cytosol] + H2O [cytosol] + Cys-Gly [periplasm] → ADP [cytosol] + Cys-Gly [cytosol] + H+ [cytosol] + Phosphate [cytosol]
   Genes: WP_038477475.1 and WP_038477478.1 and WP_038477481.1 and WP_038477484.1 and WP_038477487.1

66. Choline transport via ABC system (periplasm)
   ATP [cytosol] + H2O [cytosol] + Choline [periplasm] → ADP [cytosol] + Choline [cytosol] + H+ [cytosol] + Phosphate [cytosol]
   Genes: (WP_038472886.1 and WP_038472888.1 and WP_038472895.1) or (WP_038472888.1 and WP_038472891.1 and WP_038472895.1) or (WP_038474358.1 and WP_038474361.1 and WP_038474364.1 and WP_038474366.1)

67. Choline transport via proton symport (periplasm)
   Choline [periplasm] + H+ [periplasm] → Choline [cytosol] + H+ [cytosol]
   Genes: WP_038472266.1

68. Chitobiose transport via PEP:Pyr PTS (periplasm)
   Phosphoenolpyruvate [cytosol] + N,N'-diacetylchitobiose [periplasm] → Diacetylchitobiose-6-phosphate [cytosol] + Pyruvate [cytosol]
   Genes: WP_038480424.1

69. Citrate transport out via proton antiport (periplasm)
   Citrate [cytosol] + H+ [periplasm] → H+ [cytosol] + Citrate [periplasm]

70. CO2 transporter via diffusion (periplasm)
   CO2 [periplasm] ⇌ CO2 [cytosol]
   Genes: none (spontaneous)

71. L-carnitine transport via ABC system (periplasm)
   ATP [cytosol] + H2O [cytosol] + L-Carnitine [periplasm] → ADP [cytosol] + L-Carnitine [cytosol] + H+ [cytosol] + Phosphate [cytosol]
   Genes: (WP_038472886.1 and WP_038472888.1 and WP_038472895.1) or (WP_038472888.1 and WP_038472891.1 and WP_038472895.1) or (WP_038479562.1 and WP_038479565.1 and WP_038479568.1)

72. L-carnitine outward transport (H+ antiport)
   L-Carnitine [periplasm] + H+ [periplasm] ⇌ L-Carnitine [cytosol] + H+ [cytosol]
   Genes: WP_038475987.1 or WP_038482963.1

73. D-carnitine transport via ABC system (periplasm)
   ATP [cytosol] + H2O [cytosol] + D-Carnitine [periplasm] → ADP [cytosol] + D-Carnitine [cytosol] + H+ [cytosol] + Phosphate [cytosol]
   Genes: WP_038479562.1 and WP_038479565.1 and WP_038479568.1

74. D-carnitine outward transport (H+ antiport)
   D-Carnitine [periplasm] + H+ [periplasm] ⇌ D-Carnitine [cytosol] + H+ [cytosol]
   Genes: WP_038475987.1 or WP_038482963.1

75. Cytosine transport in via proton symport (periplasm)
   Cytosine [periplasm] + H+ [periplasm] → Cytosine [cytosol] + H+ [cytosol]
   Genes: WP_038480018.1

76. Crotonobetaine transport via ABC system (periplasm)
   ATP [cytosol] + H2O [cytosol] + Crotonobetaine [periplasm] → ADP [cytosol] + Crotonobetaine [cytosol] + H+ [cytosol] + Phosphate [cytosol]
   Genes: WP_038479562.1 and WP_038479565.1 and WP_038479568.1

77. Cronobetaine outward transport (H+ antiport)
   Crotonobetaine [periplasm] + H+ [periplasm] ⇌ Crotonobetaine [cytosol] + H+ [cytosol]
   Genes: WP_038475987.1 or WP_038482963.1

78. Cyanate transport via proton symport (periplasm)
   Cyanate [periplasm] + H+ [periplasm] → Cyanate [cytosol] + H+ [cytosol]
   Genes: WP_038473489.1

79. D-cysteine uptake via ABC system (periplasm)
   ATP [cytosol] + H2O [cytosol] + D-Cysteine [periplasm] → ADP [cytosol] + D-Cysteine [cytosol] + H+ [cytosol] + Phosphate [cytosol]

80. Cytidine transport in via proton symport (periplasm)
   Cytidine [periplasm] + H+ [periplasm] ⇌ Cytidine [cytosol] + H+ [cytosol]
   Genes: WP_038474193.1 or WP_038480468.1 or WP_038483415.1

81. Deoxyadenosine transport in via proton symport (periplasm)
   Deoxyadenosine [periplasm] + H+ [periplasm] → Deoxyadenosine [cytosol] + H+ [cytosol]
   Genes: WP_038480468.1 or WP_038483415.1

82. D-alanine transport in via proton symport (periplasm)
   D-Alanine [periplasm] + H+ [periplasm] → D-Alanine [cytosol] + H+ [cytosol]
   Genes: WP_038476142.1 or WP_038476908.1

83. M-diaminopimelic acid ABC transport (periplasm)
   ATP [cytosol] + H2O [cytosol] + Meso-2,6-Diaminoheptanedioate [periplasm] → Meso-2,6-Diaminoheptanedioate [cytosol] + ADP [cytosol] + H+ [cytosol] + Phosphate [cytosol]

84. Deoxycytidine transport in via proton symport (periplasm)
   Deoxycytidine [periplasm] + H+ [periplasm] → Deoxycytidine [cytosol] + H+ [cytosol]
   Genes: WP_038480468.1 or WP_038483415.1

85. 2-dehydro-3-deoxy-D-gluconate transport via proton symport, reversible (periplasm)
   2-Dehydro-3-deoxy-D-gluconate [periplasm] + H+ [periplasm] ⇌ 2-Dehydro-3-deoxy-D-gluconate [cytosol] + H+ [cytosol]

86. Dihydroxyacetone transport via facilitated diffusion (periplasm)
   Dihydroxyacetone [periplasm] ⇌ Dihydroxyacetone [cytosol]

87. D-lactate transport via proton symport (periplasm)
   H+ [periplasm] + D-Lactate [periplasm] ⇌ H+ [cytosol] + D-Lactate [cytosol]
   Genes: WP_038474991.1

88. Deoxy D ribose transport via proton symport periplasm
   H+ [periplasm] + Deoxyribose [periplasm] ⇌ H+ [cytosol] + Deoxyribose [cytosol]

89. D-serine transport in via proton symport (periplasm)
   H+ [periplasm] + D-Serine [periplasm] → H+ [cytosol] + D-Serine [cytosol]
   Genes: WP_038476142.1 or WP_038476908.1

90. Deoxyuridine transport in via proton symport (periplasm)
   Deoxyuridine [periplasm] + H+ [periplasm] → Deoxyuridine [cytosol] + H+ [cytosol]
   Genes: WP_038480468.1 or WP_038483415.1

91. 1-deoxy-d-xyluose transport
   H+ [periplasm] + 1-deoxy-D-xylulose [periplasm] → 1-deoxy-D-xylulose [cytosol] + H+ [cytosol]

92. Ethanesulfonate transport via ABC system (periplasm)
   ATP [cytosol] + H2O [cytosol] + Ethanesulfonate [periplasm] → ADP [cytosol] + Ethanesulfonate [cytosol] + H+ [cytosol] + Phosphate [cytosol]
   Genes: (WP_038473980.1 and WP_038473986.1 and WP_038473988.1) or (WP_038473980.1 and WP_038473986.1 and WP_038481502.1)

93. Ethanol reversible transport via diffusion (periplasm)
   Ethanol [periplasm] ⇌ Ethanol [cytosol]
   Genes: none (spontaneous)

94. Fructose-6-phosphate transport via phosphate antiport (periplasm)
   2 Phosphate [cytosol] + D-Fructose 6-phosphate [periplasm] → D-Fructose 6-phosphate [cytosol] + 2 Phosphate [periplasm]
   Genes: WP_038478639.1

95. Formaldehyde transport via diffusion (periplasm)
   Formaldehyde [periplasm] ⇌ Formaldehyde [cytosol]
   Genes: none (spontaneous)

96. Iron (II) transport via ABC system (GTP) (periplasm)
   GTP [cytosol] + H2O [cytosol] + Fe2+ [periplasm] → Fe2+ [cytosol] + GDP [cytosol] + H+ [cytosol] + Phosphate [cytosol]
   Genes: WP_038482359.1

97. Iron (III) transport via ABC system (GTP) (periplasm)
   GTP [cytosol] + H2O [cytosol] + Fe3+ [periplasm] → Fe3+ [cytosol] + GDP [cytosol] + H+ [cytosol] + Phosphate [cytosol]
   Genes: WP_038482359.1

98. Enterochelin transport2 via ABC system periplasm
   ATP [cytosol] + Enterochelin [cytosol] + H2O [cytosol] → ADP [cytosol] + H+ [cytosol] + Phosphate [cytosol] + Enterochelin [periplasm]
   Genes: WP_038472075.1

99. Formamide transport
   Formamide [cytosol] ⇌ Formamide [periplasm]

100. Fructose transport via PEP:Pyr PTS (f6p generating) (periplasm)
   Phosphoenolpyruvate [cytosol] + D-Fructose [periplasm] → D-Fructose 6-phosphate [cytosol] + Pyruvate [cytosol]
   Genes: (WP_002913505.1 and WP_038480650.1 and WP_038480653.1 and WP_038482083.1) or (WP_002913505.1 and WP_038480424.1 and WP_038482083.1 and WP_038482086.1 and WP_038482089.1)

101. D-fructose transport via PEP:Pyr PTS (periplasm)
   Phosphoenolpyruvate [cytosol] + D-Fructose [periplasm] → D-Fructose 1-phosphate [cytosol] + Pyruvate [cytosol]
   Genes: WP_002913505.1 and WP_038480424.1 and WP_038481049.1 and WP_038481057.1

102. D-fructuronate transport via proton symport, reversible (periplasm)
   D-Fructuronate [periplasm] + H+ [periplasm] ⇌ D-Fructuronate [cytosol] + H+ [cytosol]
   Genes: WP_038478416.1

103. L-fucose transport via proton symport (periplasm)
   L-Fucose [periplasm] + H+ [periplasm] ⇌ L-Fucose [cytosol] + H+ [cytosol]
   Genes: WP_038483045.1

104. Fumarate transport via proton symport (2 H) (periplasm)
   Fumarate [periplasm] + 2 H+ [periplasm] → Fumarate [cytosol] + 2 H+ [cytosol]
   Genes: WP_038477534.1 or WP_038478748.1

105. Succinate:fumarate antiporter (periplasm)
   Succinate [cytosol] + Fumarate [periplasm] ⇌ Fumarate [cytosol] + Succinate [periplasm]
   Genes: WP_038474767.1 or WP_038476436.1 or WP_038476783.1

106. Succinate transport via proton symport (2 H) (periplasm)
   2 H+ [periplasm] + Succinate [periplasm] → 2 H+ [cytosol] + Succinate [cytosol]
   Genes: WP_038477534.1 or WP_038478748.1

107. Tartrate/succinate antiporter (periplasm)
   Succinate [cytosol] + L-tartrate [periplasm] ⇌ L-tartrate [cytosol] + Succinate [periplasm]
   Genes: WP_038475240.1 or WP_038477077.1

108. Succintate transport via proton symport (3 H) (periplasm)
   3 H+ [periplasm] + Succinate [periplasm] → 3 H+ [cytosol] + Succinate [cytosol]
   Genes: WP_038476436.1 or WP_038476783.1

109. Fumarate transport via proton symport (3 H) (periplasm)
   Fumarate [periplasm] + 3 H+ [periplasm] → Fumarate [cytosol] + 3 H+ [cytosol]
   Genes: WP_038474767.1 or WP_038476436.1 or WP_038476783.1

110. Sn-glycerol-3-phosphocholine transport via ABC system (periplasm)
   ATP [cytosol] + H2O [cytosol] + Sn-Glycero-3-phosphocholine [periplasm] → ADP [cytosol] + Sn-Glycero-3-phosphocholine [cytosol] + H+ [cytosol] + Phosphate [cytosol]
   Genes: (WP_038472172.1 and WP_038477935.1 and WP_038477938.1 and WP_038477941.1) or (WP_038477935.1 and WP_038477938.1 and WP_038477941.1 and WP_038477944.1)

111. Sn-glycerol-3-phosphoethanolamine transport via ABC system (periplasm)
   ATP [cytosol] + H2O [cytosol] + Sn-Glycero-3-phosphoethanolamine [periplasm] → ADP [cytosol] + Sn-Glycero-3-phosphoethanolamine [cytosol] + H+ [cytosol] + Phosphate [cytosol]
   Genes: (WP_038472172.1 and WP_038477935.1 and WP_038477938.1 and WP_038477941.1) or (WP_038477935.1 and WP_038477938.1 and WP_038477941.1 and WP_038477944.1)

112. Sn-glycerol-3-phosphoglycerol transport via ABC system (periplasm)
   ATP [cytosol] + H2O [cytosol] + Glycerophosphoglycerol [periplasm] → ADP [cytosol] + Glycerophosphoglycerol [cytosol] + H+ [cytosol] + Phosphate [cytosol]
   Genes: (WP_038472172.1 and WP_038477935.1 and WP_038477938.1 and WP_038477941.1) or (WP_038477935.1 and WP_038477938.1 and WP_038477941.1 and WP_038477944.1)

113. Sn-glycerol-3-phosphoethanolamine transport via ABC system (periplasm)
   ATP [cytosol] + H2O [cytosol] + Sn-Glycero-3-phospho-1-inositol [periplasm] → ADP [cytosol] + Sn-Glycero-3-phospho-1-inositol [cytosol] + H+ [cytosol] + Phosphate [cytosol]
   Genes: (WP_038472172.1 and WP_038477935.1 and WP_038477938.1 and WP_038477941.1) or (WP_038477935.1 and WP_038477938.1 and WP_038477941.1 and WP_038477944.1)

114. Sn-glycerol-3-phosphoserine transport via ABC system (periplasm)
   ATP [cytosol] + H2O [cytosol] + Glycerophosphoserine [periplasm] → ADP [cytosol] + Glycerophosphoserine [cytosol] + H+ [cytosol] + Phosphate [cytosol]
   Genes: (WP_038472172.1 and WP_038477935.1 and WP_038477938.1 and WP_038477941.1) or (WP_038477935.1 and WP_038477938.1 and WP_038477941.1 and WP_038477944.1)

115. Glucose-6-phosphate transport via phosphate antiport (periplasm)
   2 Phosphate [cytosol] + D-Glucose 6-phosphate [periplasm] → D-Glucose 6-phosphate [cytosol] + 2 Phosphate [periplasm]
   Genes: WP_038478639.1

116. D-galactose transport via ABC system (periplasm), EC 3.6.3.17
   ATP [cytosol] + H2O [cytosol] + D-Galactose [periplasm] → ADP [cytosol] + D-Galactose [cytosol] + H+ [cytosol] + Phosphate [cytosol]
   Genes: WP_038481107.1 and WP_038481110.1 and WP_038481113.1

117. L-galactonate transport via proton symport (periplasm)
   L-Galactonate [periplasm] + H+ [periplasm] → L-Galactonate [cytosol] + H+ [cytosol]
   Genes: WP_038479005.1 or WP_038479029.1

118. D-galactonate transport via proton symport (periplasm)
   D-Galactonate [periplasm] + H+ [periplasm] → D-Galactonate [cytosol] + H+ [cytosol]
   Genes: WP_038477609.1

119. D-galactarte transport via proton symport, reversible (periplasm)
   D-Galactarate [periplasm] + H+ [periplasm] ⇌ D-Galactarate [cytosol] + H+ [cytosol]

120. D-galactose transport in via proton symport (periplasm)
   D-Galactose [periplasm] + H+ [periplasm] → D-Galactose [cytosol] + H+ [cytosol]
   Genes: WP_038478992.1

121. Galactitol transport via PEP:Pyr PTS (periplasm)
   Phosphoenolpyruvate [cytosol] + Galactitol [periplasm] → Galactitol 1-phosphate [cytosol] + Pyruvate [cytosol]

122. D-galacturonate transport via proton symport, reversible (periplasm)
   D-Galacturonate [periplasm] + H+ [periplasm] ⇌ D-Galacturonate [cytosol] + H+ [cytosol]
   Genes: WP_038476051.1 or WP_038480236.1

123. D-Glucosamine 6-phosphate transport via phosphate antiport (periplasm)
   2 Phosphate [cytosol] + D-Glucosamine 6-phosphate [periplasm] → D-Glucosamine 6-phosphate [cytosol] + 2 Phosphate [periplasm]
   Genes: WP_038478639.1

124. D-glucosamine transport via PEP:Pyr PTS (periplasm)
   Phosphoenolpyruvate [cytosol] + D-Glucosamine [periplasm] → D-Glucosamine 6-phosphate [cytosol] + Pyruvate [cytosol]
   Genes: (WP_002913505.1 and WP_038480650.1 and WP_038480653.1 and WP_038482083.1) or (WP_002913505.1 and WP_038480424.1 and WP_038482083.1 and WP_038482086.1 and WP_038482089.1)

125. D-glucose transport via ABC system (periplasm), EC 3.6.3.17
   ATP [cytosol] + H2O [cytosol] + D-Glucose [periplasm] → ADP [cytosol] + D-Glucose [cytosol] + H+ [cytosol] + Phosphate [cytosol]
   Genes: WP_038481107.1 and WP_038481110.1 and WP_038481113.1

126. D-gluconate transport via proton symport, reversible (periplasm)
   D-Gluconate [periplasm] + H+ [periplasm] ⇌ D-Gluconate [cytosol] + H+ [cytosol]
   Genes: WP_038474773.1 or WP_038477655.1 or WP_038477973.1 or WP_038478416.1

127. D-glucose transport via PEP:Pyr PTS (periplasm)
   Phosphoenolpyruvate [cytosol] + D-Glucose [periplasm] → D-Glucose 6-phosphate [cytosol] + Pyruvate [cytosol]
   Genes: (WP_002913505.1 and WP_008459580.1) or (WP_002913505.1 and WP_008459580.1 and WP_038473612.1) or (WP_002913505.1 and WP_008459580.1 and WP_038473116.1 and WP_038480424.1) or (WP_002913505.1 and WP_008459580.1 and WP_038473612.1 and WP_038480424.1) or (WP_002913505.1 and WP_038480650.1 and WP_038480653.1 and WP_038482083.1) or (WP_002913505.1 and WP_038480424.1 and WP_038482083.1 and WP_038482086.1 and WP_038482089.1)

128. D-glucarate transport via proton symport, reversible (periplasm)
   D-Glucarate [periplasm] + H+ [periplasm] ⇌ D-Glucarate [cytosol] + H+ [cytosol]

129. D-glucose transport in via proton symport (periplasm)
   D-Glucose [periplasm] + H+ [periplasm] → D-Glucose [cytosol] + H+ [cytosol]
   Genes: WP_038478992.1

130. D-glucuronate transport via proton symport, reversible (periplasm)
   D-Glucuronate [periplasm] + H+ [periplasm] ⇌ D-Glucuronate [cytosol] + H+ [cytosol]
   Genes: WP_038476051.1 or WP_038480236.1

131. L-glutamine transport via ABC system (periplasm), EC 3.6.3.21
   ATP [cytosol] + H2O [cytosol] + L-Glutamine [periplasm] → ADP [cytosol] + L-Glutamine [cytosol] + H+ [cytosol] + Phosphate [cytosol]
   Genes: (WP_038481078.1 and WP_038483089.1) or (WP_008461026.1 and WP_038474244.1 and WP_038474247.1)

132. L-glutamate transport via ABC system (periplasm), EC 3.6.3.21
   ATP [cytosol] + H2O [cytosol] + L-Glutamate [periplasm] → ADP [cytosol] + L-Glutamate [cytosol] + H+ [cytosol] + Phosphate [cytosol]
   Genes: (WP_038474695.1 and WP_038474698.1 and WP_038474700.1 and WP_038474702.1) or (WP_038478283.1 and WP_038478286.1 and WP_038478289.1 and WP_038478292.1)

133. L-glutamate transport via proton symport, reversible (periplasm)
   L-Glutamate [periplasm] + H+ [periplasm] ⇌ L-Glutamate [cytosol] + H+ [cytosol]
   Genes: WP_038476591.1 or WP_038481746.1

134. Na+/glutamate symport (periplasm)
   L-Glutamate [periplasm] + Sodium [periplasm] → L-Glutamate [cytosol] + Sodium [cytosol]
   Genes: WP_038477209.1

135. Glyceraldehyde facilitated diffusion (periplasm)
   D-Glyceraldehyde [periplasm] ⇌ D-Glyceraldehyde [cytosol]
   Genes: WP_038477057.1

136. Glycine betaine transport via ABC system (periplasm)
   ATP [cytosol] + H2O [cytosol] + Glycine betaine [periplasm] → ADP [cytosol] + Glycine betaine [cytosol] + H+ [cytosol] + Phosphate [cytosol]
   Genes: (WP_038472886.1 and WP_038472888.1 and WP_038472895.1) or (WP_038472888.1 and WP_038472891.1 and WP_038472895.1) or (WP_038474358.1 and WP_038474361.1 and WP_038474364.1 and WP_038474366.1)

137. Glycine betaine transport via proton symport (periplasm)
   Glycine betaine [periplasm] + H+ [periplasm] → Glycine betaine [cytosol] + H+ [cytosol]
   Genes: WP_038475987.1

138. Sn-Glycerol 2-phosphate transport via ABC system (periplasm)
   ATP [cytosol] + H2O [cytosol] + Glycerol 2-phosphate [periplasm] → ADP [cytosol] + Glycerol 2-phosphate [cytosol] + H+ [cytosol] + Phosphate [cytosol]
   Genes: (WP_038472172.1 and WP_038477935.1 and WP_038477938.1 and WP_038477941.1) or (WP_038477935.1 and WP_038477938.1 and WP_038477941.1 and WP_038477944.1)

139. Sn-Glycerol 3-phosphate transport via ABC system (periplasm), EC 3.6.3.20
   ATP [cytosol] + H2O [cytosol] + Glycerol 3-phosphate [periplasm] → ADP [cytosol] + Glycerol 3-phosphate [cytosol] + H+ [cytosol] + Phosphate [cytosol]
   Genes: (WP_038472172.1 and WP_038477935.1 and WP_038477938.1 and WP_038477941.1) or (WP_038477935.1 and WP_038477938.1 and WP_038477941.1 and WP_038477944.1)

140. Glycerol-3-phosphate : phosphate antiporter (periplasm)
   Phosphate [cytosol] + Glycerol 3-phosphate [periplasm] → Glycerol 3-phosphate [cytosol] + Phosphate [periplasm]
   Genes: WP_038480941.1

141. D-glycerate transport via proton symport, reversible (periplasm)
   (R)-Glycerate [periplasm] + H+ [periplasm] ⇌ (R)-Glycerate [cytosol] + H+ [cytosol]

142. Glycolate transport via proton symport, reversible (periplasm)
   Glycolate [periplasm] + H+ [periplasm] ⇌ Glycolate [cytosol] + H+ [cytosol]
   Genes: WP_038474991.1

143. Glycolate transport via sodium symport (periplasm)
   Glycolate [periplasm] + Sodium [periplasm] → Glycolate [cytosol] + Sodium [cytosol]
   Genes: WP_038476599.1

144. Glycerol transport via channel (periplasm)
   Glycerol [cytosol] ⇌ Glycerol [periplasm]
   Genes: WP_038477057.1 (can also be spontaneous)

145. Glycine transport in via proton symport (periplasm)
   Glycine [periplasm] + H+ [periplasm] → Glycine [cytosol] + H+ [cytosol]
   Genes: WP_038476142.1 or WP_038476908.1

146. Glycine transport in via sodium symport (periplasm)
   Glycine [periplasm] + Sodium [periplasm] → Glycine [cytosol] + Sodium [cytosol]
   Genes: WP_038475708.1

147. Guanine transport in via proton symport (periplasm)
   Guanine [periplasm] + H+ [periplasm] → Guanine [cytosol] + H+ [cytosol]
   Genes: WP_038475859.1 or WP_038477212.1

148. H2O transport via diffusion (periplasm)
   H2O [periplasm] ⇌ H2O [cytosol]
   Genes: WP_038474115.1 (can also be spontaneous)

149. H2s transport (periplasm)
   Hydrogen sulfide [cytosol] → Hydrogen sulfide [periplasm]
   Genes: none (spontaneous)

150. Hydrogen transport diffusion (periplasm)
   H2 [periplasm] ⇌ H2 [cytosol]
   Genes: none (spontaneous)

151. 3-hydroxycinnamic acid transport via proton symport, reversible (periplasm)
   3-hydroxycinnamic acid [periplasm] + H+ [periplasm] ⇌ 3-hydroxycinnamic acid [cytosol] + H+ [cytosol]

152. L-histidine transport via ABC system (periplasm), EC 3.6.3.21
   ATP [cytosol] + H2O [cytosol] + L-Histidine [periplasm] → ADP [cytosol] + H+ [cytosol] + L-Histidine [cytosol] + Phosphate [cytosol]
   Genes: (WP_038481078.1 and WP_038483089.1) or (WP_038478283.1 and WP_038478286.1 and WP_038478289.1 and WP_038478292.1) or (WP_038480776.1 and WP_038480779.1 and WP_038480783.1 and WP_038480786.1)

153. L-histidine reversible transport via proton symport (periplasm)
   H+ [periplasm] + L-Histidine [periplasm] ⇌ H+ [cytosol] + L-Histidine [cytosol]
   Genes: WP_038475528.1

154. L-homoserineserine efflux via proton symport
   L-Homoserine [cytosol] + H+ [periplasm] → H+ [cytosol] + L-Homoserine [periplasm]
   Genes: WP_008453726.1 or WP_008455495.1 or WP_038474238.1